Lipopolysaccharide Biosynthesis / Recycling in Azoarcus olearius DQS4
Subsystem of EMBL GEMs Azoarcus olearius DQS4, a genome-scale metabolic model of Azoarcus olearius DQS4. It holds 34 reactions and 28 genes.
The model file names no subsystems; reactions are grouped by the subsystem or pathway that their identifiers have in BiGG, VMH, KEGG or MetaCyc, so a group may be only a fragment of its pathway.

1. 3-deoxy -D-manno-octulosonic -acid 8-phosphate synthase, EC 2.5.1.55
   D-Arabinose 5-phosphate + H2O + Phosphoenolpyruvate → 3-Deoxy-D-manno-octulosonate 8-phosphate + Phosphate  (cytosol)
   Genes: WP_065340512.1

2. 3-deoxy-manno-octulosonate-8-phosphatase, EC 3.1.3.45
   H2O + 3-Deoxy-D-manno-octulosonate 8-phosphate → 3-Deoxy-D-manno-2-octulosonate + Phosphate  (cytosol)
   Genes: WP_011764527.1

3. 3-deoxy-manno-octulosonate cytidylyltransferase, EC 2.7.7.38
   CTP + 3-Deoxy-D-manno-2-octulosonate → CMP-3-deoxy-D-manno-octulosonate + Diphosphate  (cytosol)
   Genes: WP_065340118.1

4. 3-deoxy-D-manno-octulosonic acid transferase, EC 2.4.99.12
   CMP-3-deoxy-D-manno-octulosonate + 2,3,2'3'-Tetrakis(beta-hydroxymyristoyl)-D-glucosaminyl-1,6-beta-D-glucosamine 1,4'-bisphosphate → CMP + H+ + KDO-lipid IV(A)  (cytosol)
   Genes: WP_065339792.1

5. 3-deoxy-D-manno-octulosonic acid transferase, EC 2.4.99.13
   CMP-3-deoxy-D-manno-octulosonate + KDO-lipid IV(A) → CMP + H+ + KDO(2)-lipid IV(A)  (cytosol)
   Genes: WP_065339792.1

6. Endotoxin Synthesis (lauroyl transferase), EC 2.3.1.241
   Dodecanoyl-ACP (n-C12:0ACP) + KDO(2)-lipid IV(A) → Acyl carrier protein + KDO(2)-lipid IV(A) with laurate  (cytosol)
   Genes: WP_065339658.1 or WP_065341623.1

7. UDP-N-acetylglucosamine acyltransferase, EC 2.3.1.129
   (R)-3-Hydroxytetradecanoyl-[acyl-carrier protein] + UDP-N-acetyl-D-glucosamine ⇌ Acyl carrier protein + UDP-3-O-(3-hydroxytetradecanoyl)-N-acetylglucosamine  (cytosol)
   Genes: WP_011765630.1 or (WP_011765359.1 and WP_011765630.1)

8. UDP-3-O-acetylglucosamine deacetylase, EC 3.5.1.108
   H2O + UDP-3-O-(3-hydroxytetradecanoyl)-N-acetylglucosamine → Acetate + UDP-3-O-(3-hydroxytetradecanoyl)-D-glucosamine  (cytosol)
   Genes: WP_011764624.1

9. UDP-3-O-(3-hydroxymyristoyl)glucosamine acyltransferase, EC 2.3.1.191
   (R)-3-Hydroxytetradecanoyl-[acyl-carrier protein] + UDP-3-O-(3-hydroxytetradecanoyl)-D-glucosamine → Acyl carrier protein + H+ + UDP-2,3-bis(3-hydroxytetradecanoyl)glucosamine  (cytosol)
   Genes: WP_065340391.1

10. Lipid A disaccaride synthase, EC 2.4.1.182
   2,3-Bis(3-hydroxytetradecanoyl)-beta-D-glucosaminyl 1-phosphate + UDP-2,3-bis(3-hydroxytetradecanoyl)glucosamine → H+ + Lipid A Disaccharide + UDP  (cytosol)
   Genes: WP_011765629.1

11. Tetraacyldisaccharide 4'kinase, EC 2.7.1.130
   ATP + Lipid A Disaccharide → ADP + H+ + 2,3,2'3'-Tetrakis(beta-hydroxymyristoyl)-D-glucosaminyl-1,6-beta-D-glucosamine 1,4'-bisphosphate  (cytosol)
   Genes: WP_084018306.1

12. UDP-sugar hydrolase, EC 3.6.1.54
   H2O + UDP-2,3-bis(3-hydroxytetradecanoyl)glucosamine → 2 H+ + 2,3-Bis(3-hydroxytetradecanoyl)-beta-D-glucosaminyl 1-phosphate + UMP  (cytosol)
   Genes: WP_011764789.1 or WP_065340541.1

13. Endotoxin Synthesis (myristoyl transferase), EC 2.3.1.243
   KDO(2)-lipid IV(A) with laurate + Myristoyl-ACP (n-C14:0ACP) → Acyl carrier protein + KDO(2)-lipid (A)  (cytosol)

14. Heptosyltransferase I (LPS core synthesis), EC 2.4
   ADP-L-glycero-D-manno-heptose + KDO(2)-lipid (A) → ADP + H+ + Heptosyl-kdo2-lipidA  (cytosol)
   Genes: WP_065340615.1 or WP_065341347.1

15. Heptosyltransferase II (LPS core synthesis), EC 2
   ADP-L-glycero-D-manno-heptose + Heptosyl-kdo2-lipidA → ADP + H+ + Heptosyl-heptosyl-kdo2-lipidA  (cytosol)
   Genes: WP_011767287.1 or WP_065340319.1

16. LPS heptose kinase I (LPS core synthesis)
   ATP + Heptosyl-heptosyl-kdo2-lipidA → ADP + H+ + Phospho-heptosyl-heptosyl-kdo2-lipidA  (cytosol)
   Genes: WP_065341349.1

17. Heptosyltransferase III (LPS core synthesis)
   ADP-L-glycero-D-manno-heptose + Phospho-heptosyl-heptosyl-kdo2-lipidA → ADP + H+ + Heptosyl-phospho-heptosyl-heptosyl-kdo2-lipidA  (cytosol)

18. LPS heptose kinase II (LPS core synthesis)
   ATP + Heptosyl-phospho-heptosyl-heptosyl-kdo2-lipidA → ADP + H+ + Phospho-heptosyl-phospho-heptosyl-heptosyl-kdo2-lipidA  (cytosol)

19. 3-deoxy-D-manno-octulosonic acid transferase III (LPS core biosynthesis)
   CMP-3-deoxy-D-manno-octulosonate + Phospho-heptosyl-phospho-heptosyl-heptosyl-kdo2-lipidA → CMP + H+ + Kdo-phospho-heptosyl-phospho-heptosyl-heptosyl-kdo2-lipidA  (cytosol)

20. Rhamnosyltransferase I (LPS core biosynthesis)
   DTDP-L-rhamnose + Kdo-phospho-heptosyl-phospho-heptosyl-heptosyl-kdo2-lipidA → DTDP + H+ + Inner core oligosaccharide lipid A (E coli)  (cytosol)

21. Glucosyltransferase I (LPS core synthesis)
   Inner core oligosaccharide lipid A (E coli) + UDPglucose → Glucosyl-inner core oligosaccharide lipid A + H+ + UDP  (cytosol)
   Genes: WP_065341348.1

22. Galactosyltransferase I (LPS core synthesis)
   Glucosyl-inner core oligosaccharide lipid A + UDPglucose → Galactosyl-glucosyl-inner core oligosaccharide lipid A + H+ + UDP  (cytosol)

23. Glucosyltransferase II (LPS core synthesis)
   Galactosyl-glucosyl-inner core oligosaccharide lipid A + UDPglucose → Glucosyl-galactosyl-glucosyl-inner core oligosaccharide lipid A + H+ + UDP  (cytosol)

24. Glucosyltransferase III (LPS core synthesis)
   Glucosyl-galactosyl-glucosyl-inner core oligosaccharide lipid A + UDPglucose → Glucosyl-glucosyl-galactosyl-glucosyl-inner core oligosaccharide lipid A + H+ + UDP  (cytosol)

25. Heptosyltransferase IV (LPS core synthesis), EC 2.4.1.56
   ADP-L-glycero-D-manno-heptose + Glucosyl-glucosyl-galactosyl-glucosyl-inner core oligosaccharide lipid A → ADP + Core oligosaccharide lipid A + H+  (cytosol)

26. Core oligosaccharide lipid A transport via ABC system (periplasm)
   ATP [cytosol] + Core oligosaccharide lipid A [cytosol] + H2O [cytosol] → ADP [cytosol] + H+ [cytosol] + Phosphate [cytosol] + Core oligosaccharide lipid A [periplasm]
   Genes: WP_065340611.1

27. Core oligosaccharide lipid A transport via vector (periplasm to extracellular)
   Core oligosaccharide lipid A [periplasm] → Core oligosaccharide lipid A [extracellular space]

28. Lipid A transport via ABC system (periplasm)
   ATP [cytosol] + H2O [cytosol] + KDO(2)-lipid (A) [cytosol] → ADP [cytosol] + H+ [cytosol] + Phosphate [cytosol] + KDO(2)-lipid (A) [periplasm]
   Genes: WP_065340611.1 or WP_065341382.1

29. Lipid A transport via vector (periplasm to extracellular)
   KDO(2)-lipid (A) [periplasm] → KDO(2)-lipid (A) [extracellular space]

30. Sedoheptulose 7-phosphate isomerase, EC 5.3.1.28
   Sedoheptulose 7-phosphate → D-Glycero-D-manno-heptose 7-phosphate  (cytosol)
   Genes: WP_065339803.1

31. D-glycero-D-manno-heptose 7-phosphate kinase
   ATP + D-Glycero-D-manno-heptose 7-phosphate → ADP + D-Glycero-D-manno-heptose 1,7-bisphosphate + H+  (cytosol)
   Genes: WP_011767028.1 or WP_011767285.1 or WP_065339847.1

32. D-glycero-D-manno-heptose 1,7-bisphosphate phosphatase
   D-Glycero-D-manno-heptose 1,7-bisphosphate + H2O → D-Glycero-D-manno-heptose 1-phosphate + Phosphate  (cytosol)
   Genes: WP_065340320.1

33. D-glycero-D-manno-hepose 1-phosphate adenyltransferase, EC 2.7.7.70
   ATP + D-Glycero-D-manno-heptose 1-phosphate + H+ → ADP-D-glycero-D-manno-heptose + Diphosphate  (cytosol)
   Genes: WP_011767028.1 or WP_011767285.1 or WP_065339847.1

34. ADP-D-glycero-D-manno-heptose epimerase, EC 5.1.3.20
   ADP-D-glycero-D-manno-heptose → ADP-L-glycero-D-manno-heptose  (cytosol)
   Genes: WP_011767286.1